Organism: Glossina brevipalpis. Proteins placed by automatic annotation (unreviewed entries).

Member: N-acetylglucosaminylphosphatidylinositol deacetylase (EC 3.5.1.89). Genes: GBRI021860 (A0A1A9WJA7)
  a 6-(N-acetyl-alpha-D-glucosaminyl)-1-(1,2-diacyl-sn-glycero-3-phospho)-1D-myo-inositol + H2O = a 6-(alpha-D-glucosaminyl)-1-(1,2-diacyl-sn-glycero-3-phospho)-1D-myo-inositol + acetate [RHEA:11660]
Member. Genes: GBRI029790 (A0A1A9WRR7)
  [ribosomal protein uS12]-L-proline + 2-oxoglutarate + O2 = [ribosomal protein uS12]-(3S)-3-hydroxy-L-proline + succinate + CO2 [RHEA:54156]
Other members. Genes: GBRI000939 (A0A1A9VZW8), GBRI003440 (A0A1A9W1Y3), GBRI008598 (A0A1A9W766), GBRI010926 (A0A1A9W999), GBRI011688 (A0A1A9W9X4), GBRI018376 (A0A1A9WFX9), GBRI018948 (A0A1A9WGL8), GBRI033521 (A0A1A9WV10), GBRI039737 (A0A1A9X0K2)

Pathway: glycosylphosphatidylinositol-anchor biosynthesis (glycolipid biosynthesis) in Glossina brevipalpis.
